Organism: Flavobacterium salmonis. Proteins placed by automatic annotation (unreviewed entries).

Sub-pathway: GDP-L-fucose from GDP-alpha-D-mannose
Step 2 of 2: GDP-L-fucose synthase (EC 1.1.1.271). Genes: fcl (FLAT13_02384, A0A6V6Z112), fcl (FLAT13_03383, A0A6V6Z4W4)
  GDP-beta-L-fucose + NADP(+) = GDP-4-dehydro-alpha-D-rhamnose + NADPH + H(+) [RHEA:18885]

Pathway: GDP-L-fucose biosynthesis via de novo pathway (nucleotide-sugar biosynthesis) in Flavobacterium salmonis.
